Predicted complex AURKAIP1-DCAF1
Organism: Homo sapiens
Complex Portal accession: CPX-15551

Components:
- AURKAIP1 (Small ribosomal subunit protein bS22, mitochondrial, UniProt Q9NWT8)
- DCAF1 (DDB1- and CUL4-associated factor 1, UniProt Q9Y4B6)

hu.MAP: huMAP3_07675.1
Evidence: machine learning method evidence used in automatic assertion (ECO:0008004)